Organism: Lolium perenne
Source: MapMan bin assignment (PLAZA 5.0)

Large component ECR1 (1):
V3.Lp_chr3_0G10424

Small component AXR1/AXL (1):
V3.Lp_chr4_0G2566

MapMan bin: Protein homeostasis > ubiquitin-proteasome system > ubiquitin-fold protein conjugation > RUB/NEDD8 conjugation (neddylation) > RUB activating E1 heterodimer
Identifier: 19.2.2.3.2
Parent bin: Protein homeostasis > ubiquitin-proteasome system > ubiquitin-fold protein conjugation > RUB/NEDD8 conjugation (neddylation)
Child terms with annotated genes: Protein homeostasis > ubiquitin-proteasome system > ubiquitin-fold protein conjugation > RUB/NEDD8 conjugation (neddylation) > RUB activating E1 heterodimer > large component ECR1 (1); Protein homeostasis > ubiquitin-proteasome system > ubiquitin-fold protein conjugation > RUB/NEDD8 conjugation (neddylation) > RUB activating E1 heterodimer > small component AXR1/AXL (1)
